One subsystem of EMBL GEMs Devriesea agamarum IMP2, a genome-scale metabolic model of Devriesea agamarum IMP2: 6 reactions and 1 gene.
The model file names no subsystems; reactions are grouped by the subsystem or pathway that their identifiers have in BiGG, VMH, KEGG or MetaCyc, so a group may be only a fragment of its pathway.

1. 3 Hydroxyacyl ACPCoA Transacylase
   (R)-3-Hydroxydecanoyl-[acyl-carrier protein] + CoA <=> Acyl carrier protein + (R)-Hydroxydecanoyl-CoA  (cytosol)

2. 3 Hydroxyacyl ACPCoA Transacylase
   (R)-3-Hydroxytetradecanoyl-[acyl-carrier protein] + CoA <=> Acyl carrier protein + (R)-3-hydroxytetradecanoyl-coa  (cytosol)

3. 3 Hydroxyacyl ACPCoA Transacylase
   (R)-3-Hydroxyhexanoyl-[acyl-carrier protein] + CoA <=> Acyl carrier protein + (R)-Hydroxyhexanoyl-CoA  (cytosol)

4. 3R  3 Hydroxyacyl CoANADP oxidoreductase, EC 1.1.1.36
   3-Oxohexanoyl-CoA + H+ + NADPH <=> NADP+ + (R)-Hydroxyhexanoyl-CoA  (cytosol)
   Genes: WP_084253163.1

5. 3R  3 Hydroxyacyl CoANADP oxidoreductase, EC 1.1.1.36
   3-Oxotetradecanoyl-CoA + H+ + NADPH <=> NADP+ + (R)-3-hydroxytetradecanoyl-coa  (cytosol)
   Genes: WP_084253163.1

6. 3R  3 Hydroxyacyl CoANADP oxidoreductase, EC 1.1.1.36
   3-Oxodecanoyl-CoA + H+ + NADPH <=> NADP+ + (R)-Hydroxydecanoyl-CoA  (cytosol)
   Genes: WP_084253163.1

Subsystem: PHAs Metabolism